p38 MAPK signaling
Rattus norvegicus pathway, WikiPathways WP400
This pathway was inferred from Homo sapiens pathway WP400.gpml (WP400_r137477) with a 91.0% conversion rate.
Classified as: p38 MAPK signaling pathway

p38 MAPKs are members of the MAPK family that are activated by a variety of environmental stresses and inflammatory cytokines. Stress signals are delivered to this cascade by members of small GTPases of the Rho family (Rac, Rho, Cdc42). As with other MAPK cascades, the membrane-proximal component is a MAPKKK, typically a MEKK or a mixed lineage kinase (MLK). The MAPKKK phosphorylates and activated MKK3/5, the p38 MAPK kinase. MKK3/6 can also be activated directly by ASK1, which is stimulated by apoptotic stimuli. P38 MAK is involved in regulation of Hsp27 and MAPKAP-2 and several transcription factors including ATF2, STAT1, THE Max/Myc complex, MEF-2, ELK-1 and indirectly CREB via activation of MSK1.

Proteins on this pathway have targeted assays available via the CPTAC Assay Portal.

Interactions (the order is not curated; it follows the arrows of the diagram):
1. Tgfb2 is linked to Tgfbr1
2. Tgfbr1 -> Map3k7
3. Map3k7 -> Map2k6
4. Map2k6 -> Mapk14
5. Mapk14 -> Pla2g4a
6. Mapk14 -> MKNK1
7. Mapk14 -> MAPKAPK5
8. Mapk14 -> Mapk14 (Translocate)
9. MKNK1 -> Translation
10. MAPKAPK5 -> Hspb1
11. Mapk14 -> Mapkapk2
12. Mapk14 -> Rps6ka5
13. Mapk14 -> Elk1
14. Mapk14 -> Mef2d
15. Mapk14 -> (Max, Myc)
16. Mapk14 -> Stat4
17. Mapk14 -> Atf2
18. Mapk14 -> Ddit3
19. Mapkapk2 -> Mapkapk2 (Translocate)
20. Mapkapk2 -> Creb1
21. Mapkapk2 -> Hspb1
22. Rps6ka5 -> Creb1
23. Rps6ka5 -> HMGN1
24. Stress: Osmotic shock g-radiation, Anisomycin -> Cdc42
25. Stress: Osmotic shock g-radiation, Anisomycin -> Rac1
26. Cdc42 -> Map3k9
27. Map3k9 -> Map2k4
28. Map3k9 -> Map2k6
29. Map2k4 -> Mapk14
30. Rac1 -> Map3k9
31. Rac1 -> Map3k1
32. Map3k1 -> Map2k4
33. (Traf2, Ripk1, Daxx, Tradd) is linked to FASL, Inflammatory Cytokines, UV, etc.
34. (Traf2, Ripk1, Daxx, Tradd) -> Map3k5
35. Map3k5 -> [Apoptosis]
36. Map3k5 -> Map2k6
37. (Grb2, Shc1, Rasgrf1) is linked to AABR07039356.1 (Hrasl1)
38. AABR07039356.1 (Hrasl1) -> Rac1
39. Rasgrf1 is linked to Growth Factors, UV Trophic Factors, etc.
40. Transcription factors drives transcription or translation of DNA transcription
41. DNA transcription -> Cytokines Production, Apoptosis, etc.

Genes and proteins (34): Mapkapk2, Grb2, Traf2, Mapkapk5, Hspb1, Shc1, Map2k6, Map3k9, Rac1, Tgfbr1, Mef2d, Atf2, Stat4, Creb1, Map3k5, Mknk1, Map3k7, Ripk1, Rps6ka5, Mapk14, Elk1, Max, Hrasl1, Cdc42, Hmgn1, Pla2g4a, Map2k4, Ddit3, Rasgrf1, Tgfb2, Daxx, Map3k1, Myc, Tradd

Linked pathways: Apoptosis
Notes on components:
- Ripk1: receptor (TNFRSF)-interacting serine-threonine kinase 1
- Rasgrf1: PDZ domain containing guanine nucleotide exchange
References:
- Ichijo H (1999) From receptors to stress-activated MAP kinases. Oncogene. PMID 10557099
- Wysk M et al. (1999) Requirement of mitogen-activated protein kinase kinase 3 (MKK3) for tumor necrosis factor-induced cytokine expression. Proc Natl Acad Sci U S A. PMID 10097111
- Herlaar E et al. (1999) p38 MAPK signalling cascades in inflammatory disease. Mol Med Today. PMID 10498912
- Roberson MS et al. (1999) Activation of the p38 mitogen-activated protein kinase pathway by gonadotropin-releasing hormone. Endocrinology. PMID 10067858
- Li S et al. (1999) Cell-type-specific activation of p38 protein kinase cascades by the novel tumor promoter palytoxin. Toxicol Appl Pharmacol. PMID 10527909
- Lewis TS et al. (2000) Identification of novel MAP kinase pathway signaling targets by functional proteomics and mass spectrometry. Mol Cell. PMID 11163208
- Kyriakis JM (1999) Making the connection: coupling of stress-activated ERK/MAPK (extracellular-signal-regulated kinase/mitogen-activated protein kinase) core signalling modules to extracellular stimuli and biological responses. Biochem Soc Symp. PMID 10207619
- Tibbles LA et al. (1999) The stress-activated protein kinase pathways. Cell Mol Life Sci. PMID 10487205